# Hormone signaling - Lagopus muta (rock ptarmigan)
KEGG pathway lmut04081
Organism: Lagopus muta (rock ptarmigan) (Eukaryotes > Animals > Birds > Galliformes)
Derived from the reference map by orthology, which does not show that the pathway is active here.
Class: Environmental Information Processing > Signaling molecules and interaction

## Interactions and regulation (reference wiring, genes placed by orthology)
* Key: -> activation, -| inhibition, => induced expression, =| repressed expression, --- binding, -+- dissociation, ..> indirect effect, -/- lost interaction, ... state change.
* TRH -> TRHR/125701196 [TRHR]
* TRHR/125701196 [TRHR] -> GNB1 group (GNB1, GNB3, GNB4, GNB5, GNG2, GNG4, GNG5, GNG7, GNG10, GNG12, GNG13, GNGT2, 125686805 [GNAQ], 125685047 [GNA11], 125695895 [GNG11])
* GNB1 group -> PLCB4/PLCB1/PLCB2
* 125703527 [NPPA] -> NPR1; NPR3
* NPR1 -> 3',5'-Cyclic GMP
* 3',5'-Cyclic GMP -> PRKG1/PRKG2
* NPR3 -> GNAI3 group (GNAI3, GNAI1, GNAI2, GNAO1, GNB1, GNB3, GNB4, GNB5, GNG2, GNG4, GNG5, GNG7, GNG10, GNG12, GNG13, GNGT2, 125695895 [GNG11])
* GNAI3 group -| ADCY1 group (ADCY1, ADCY2, ADCY3, ADCY5, ADCY7, ADCY8, ADCY9)
* ADCY1 group -> 3',5'-Cyclic AMP
* 3',5'-Cyclic AMP -> PRKACB
* Urodilatin -> NPR3; NPR1
* SST -> SSTR1 group (SSTR1, SSTR2, SSTR3, SSTR4, SSTR5)
* SSTR1 group -> GNAI3 group
* GNRH1 -> 125687479 [GNRHR]/125698075 [GNRHR]/125698214 [GNRHR]
* 125687479 [GNRHR]/125698075 [GNRHR]/125698214 [GNRHR] -> GNB1 group; GNAS group (GNAS, GNB1, GNB3, GNB4, GNB5, GNG2, GNG4, GNG5, GNG7, GNG10, GNG12, GNG13, GNGT2, 125695895 [GNG11])
* GNAS group -> ADCY1 group
* CRH group (CRH, UCN, UCN3, 125701137 [CRH], 125698943 [UCN2_3]) -> CRHR1/CRHR2
* CRHR1/CRHR2 -> GNB1 group; GNAI3 group; GNAS group
* GHRHR -> GNAS group
* NPPC/125700093 [NPPC] -> NPR2/125687414 [NPR2]; NPR3
* NPR2/125687414 [NPR2] -> 3',5'-Cyclic GMP
* L-Noradrenaline/L-Adrenaline -> ADRA1A/ADRA1B/ADRA1D; ADRA2A group (ADRA2A, ADRA2B, ADRA2C, 125700259 [ADRA2C]); ADRB1/ADRB2/ADRB3
* ADRB1/ADRB2/ADRB3 -> GNAS group; GNAI3 group
* ADRA2A group -> GNAI3 group
* ADRA1A/ADRA1B/ADRA1D -> GNB1 group
* HCRT -> HCRTR2
* HCRTR2 -> GNB1 group; GNAS group
* PRLH/125696442 [PRH] -> 125694316 [PRLHR]
* 125694316 [PRLHR] -> GNB1 group; GNAI3 group
* AGT -> AGTR1; AGTR2
* AGTR2 -> GNAI3 group
* GNAI3 group -> NOS1
* AGTR1 -> GNB1 group
* Dopamine -> DRD1/DRD5/125694118 [DRD5]; DRD2/DRD3/DRD4; the complex of DRD1 + DRD2
* DRD2/DRD3/DRD4 -> GNAI3 group
* DRD1/DRD5/125694118 [DRD5] -> GNAS group
* DRD1 -> GNB1 group
* DRD1 --- DRD2
* PMCH -> 125702225 [MCHR1]
* 125702225 [MCHR1] -> GNB1 group; GNAI3 group
* 125692752 [OXT] -> OXTR
* OXTR -> GNB1 group
* 125692751 [AVP] -> AVPR1A/AVPR1B; 125689570 [AVPR2]
* 125689570 [AVPR2] -> GNB1 group
* AVPR1A/AVPR1B -> GNAS group
* IGF1/IGF2 -> IGF1R
* IGF1R -> IRS1/IRS2/IRS4
* IRS1/IRS2/IRS4 -> PIK3CA group (PIK3CA, PIK3CB, PIK3CD, PIK3R2, PIK3R1, PIK3R3)
* INS -> INSR
* INSR -> IRS1/IRS2/IRS4
* GCG -> GCGR/125700783 [GCGR]
* GCGR/125700783 [GCGR] -> GNAS group; GNB1 group
* PDYN -> OPRD1 group (OPRD1, OPRK1, OPRM1, OPRL1)
* OPRD1 group -> GNB1 group; GNAI3 group
* TSHB/CGA -> TSHR
* TSHR -> GNAS group; GNB1 group
* 125684358 [GH] -> GHR
* GHR -> JAK2
* JAK2 -> 125684570 [STAT5B]
* beta-Endorphin -> OPRD1 group
* IAPP -> CALCR/RAMP2/RAMP3
* CALCR/RAMP2/RAMP3 -> GNAS group
* GHRL -> GHSR
* GHSR -> GNAS group; GNB1 group
* FSHB/CGA -> FSHR
* FSHR -> GNAS group
* 3',5'-Cyclic AMP -> RAPGEF3/RAPGEF4
* CGA -> 125689538 [LHCGR]
* 125689538 [LHCGR] -> GNAS group; GNB1 group
* alpha-Melanotropin/beta-Melanotropin/gamma-Melanotropin -> MC2R/MC3R/MC4R
* MC2R/MC3R/MC4R -> GNAS group; GNAI3 group; GNB1 group
* Corticotropin -> MC2R/MC3R/MC4R
* 125684466 [GAST] -> CCKBR
* CCKBR -> GNB1 group; GNA12 group (GNA12, GNA13, GNB1, GNB3, GNB4, GNB5, GNG2, GNG4, GNG5, GNG7, GNG10, GNG12, GNG13, GNGT2, 125695895 [GNG11])
* GNA12 group -> RHOA
* 125703300 [GUCA2] -> GUCY2C
* GUCY2C -> 3',5'-Cyclic GMP
* CCK -> CCKAR/CCKBR
* CCKAR/CCKBR -> GNB1 group; GNA12 group
* PRL/125692554 [PRL] -> PRLR
* PRLR -> JAK2
* JAK2 -> STAT3/125684570 [STAT5B]
* Triiodothyronine -> THRB
* Glucagon-like peptide 1 -> GLP1R
* GLP1R -> GNAS group; GNB1 group
* CALCA -> CALCR
* CALCR -> GNAS group; GNAI3 group; GNB1 group
* Triiodothyronine -> ITGAV/ITGB3
* ITGAV/ITGB3 -> PLCB4/PLCB1/PLCB2; SRC
* Thyroxine -> ITGAV/ITGB3
* Calcitonin gene-related peptide 1/Calcitonin gene-related peptide 2 -> CALCR
* MLN -> MLNR
* Estradiol-17beta -> ESR1/ESR2; GPER1
* GPER1 -> GNAS group
* ESR1/ESR2 -> SRC
* SRC -> PIK3CA group
* SMAD1/SMAD5/SMAD9 -> SMAD4/125685915 [SMAD4]
* PTH -> PTH1R/125684353 [PTH1R]
* PTH1R/125684353 [PTH1R] -> GNB1 group; GNAS group
* PTHLH -> PTH1R/125684353 [PTH1R]
* ADIPOQ -> ADIPOR1/ADIPOR2
* ADIPOR1/ADIPOR2 -> APPL1
* APPL1 -> STK11
* LEPR -> JAK2
* MPL -> JAK2

## Genes
* PIK3CA (125697457): phosphatidylinositol 4,5-bisphosphate 3-kinase catalytic subunit alpha isoform [K00922; EC 2.7.1.153]
* PIK3CB (125697863): phosphatidylinositol 4,5-bisphosphate 3-kinase catalytic subunit beta isoform isoform X1 [K00922; EC 2.7.1.153]
* PIK3CD (125703469): phosphatidylinositol 4,5-bisphosphate 3-kinase catalytic subunit delta isoform [K00922; EC 2.7.1.153]
* DIO1 (125693068): type I iodothyronine deiodinase isoform X1 [K01562; EC 1.21.99.4]
* PIK3R2 (125685084): phosphatidylinositol 3-kinase regulatory subunit beta [K02649]
* PIK3R1 (125686542): phosphatidylinositol 3-kinase regulatory subunit alpha isoform X1 [K02649]
* PIK3R3 (125694122): phosphatidylinositol 3-kinase regulatory subunit gamma isoform X1 [K02649]
* ADRA1A (125685329): alpha-1A adrenergic receptor [K04135]
* ADRA1B (125700443): alpha-1B adrenergic receptor [K04136]
* ADRA1D (125692733): alpha-1D adrenergic receptor isoform X1 [K04137]
* ADRA2A (125694057): adrenergic receptor alpha-2A [K04138]
* ADRA2B (125685177): adrenergic receptor alpha-2B [K04139]
* ADRA2C (125692767): adrenergic receptor alpha-2C [K04140]
* 125700259: adrenergic receptor alpha-2C [K04140]
* ADRB1 (125693191): beta-1 adrenergic receptor [K04141]
* ADRB2 (125700281): beta-2 adrenergic receptor [K04142]
* ADRB3 (125685210): beta-3 adrenergic receptor [K04143]
* DRD1 (125700013): D(1A) dopamine receptor [K04144]
* DRD2 (125703638): D(2) dopamine receptor isoform X1 [K04145]
* DRD3 (125687975): dopamine receptor D3 [K04146]
* DRD4 (125695211): dopamine receptor D4 [K04147]
* AGTR1 (125697883): type-1 angiotensin II receptor [K04166]
* AGTR2 (125699881): type-2 angiotensin II receptor [K04167]
* CCKAR (125692157): cholecystokinin receptor type A [K04194]
* CCKBR (125695717): gastrin/cholecystokinin type B receptor [K04195]
* MC2R (125691061): melanocortin 2 receptor [K04200]
* MC3R (125701171): melanocortin 3 receptor [K04201]
* MC4R (125691062): melanocortin 4 receptor [K04202]
* OPRD1 (125703970): delta-type opioid receptor [K04213]
* OPRK1 (125691131): kappa-type opioid receptor [K04214]
* OPRM1 (125688748): mu-type opioid receptor [K04215]
* OPRL1 (125701368): nociceptin receptor [K04216]
* SSTR1 (125695261): somatostatin receptor 1 [K04217]
* SSTR2 (125702096): somatostatin receptor 2 [K04218]
* SSTR3 (125696082): somatostatin receptor 3 [K04219]
* SSTR4 (125689141): somatostatin receptor 4 [K04220]
* SSTR5 (125700931): somatostatin receptor 5 [K04221]
* AVPR1A (125694558): vasopressin V1a receptor [K04226]
* AVPR1B (125684180): vasopressin V1b receptor [K04227]
* 125689570: arginine vasopressin receptor 2 [K04228]
* OXTR (125698675): oxytocin receptor [K04229]
* HCRTR2 (125689247): hypocretin (orexin) receptor 2 [K04239]
* GPER1 (125700594): G-protein coupled estrogen receptor 1 [K04246]
* FSHR (125689539): follicle stimulating hormone receptor [K04247]
* 125689538: lutropin-choriogonadotropic hormone receptor isoform X1 [K04248]
* TSHR (125695208): thyrotropin receptor [K04249]
* 125687479: gonadotropin-releasing hormone II receptor-like [K04280]
* 125698075: gonadotropin-releasing hormone II receptor-like [K04280]
* 125698214: putative gonadotropin-releasing hormone II receptor [K04280]
* TRHR (125690726): thyrotropin-releasing hormone receptor isoform X1 [K04282]
* 125701196: thyrotropin-releasing hormone receptor-like [K04282]
* GHSR (125697517): growth hormone secretagogue receptor [K04284]
* 125694316: prolactin-releasing peptide receptor-like isoform X1 [K04314]
* 125702225: melanin-concentrating hormone receptor 1 [K04320]
* PRKACB (125694172): cAMP-dependent protein kinase catalytic subunit beta isoform X1 [K04345; EC 2.7.11.11]
* GNA12 (125700551): guanine nucleotide-binding protein subunit alpha-12 [K04346]
* GNG12 (125693708): guanine nucleotide-binding protein G(I)/G(S)/G(O) subunit gamma-12 [K04347]
* RAPGEF4 (125696707): rap guanine nucleotide exchange factor 4 isoform X1 [K04351]
* JAK2 (125686587): tyrosine-protein kinase JAK2 isoform X1 [K04447; EC 2.7.10.2]
* 125685915: LOW QUALITY PROTEIN: mothers against decapentaplegic homolog 4-like [K04501]
* SMAD4 (125686513): mothers against decapentaplegic homolog 4 [K04501]
* RHOA (125699000): transforming protein RhoA [K04513]
* INS (125695229): insulin [K04526]
* INSR (125684790): insulin receptor [K04527; EC 2.7.10.1]
* GNAO1 (125699226): guanine nucleotide-binding protein G(o) subunit alpha isoform X1 [K04534]
* GNB1 (125703276): guanine nucleotide-binding protein G(I)/G(S)/G(T) subunit beta-1 [K04536]
* GNB4 (125697461): guanine nucleotide-binding protein subunit beta-4 [K04538]
* GNB5 (125698488): guanine nucleotide-binding protein subunit beta-5 [K04539]
* GNG4 (125690214): guanine nucleotide-binding protein G(I)/G(S)/G(O) subunit gamma-4 [K04541]
* GNG5 (125693354): guanine nucleotide-binding protein G(I)/G(S)/G(O) subunit gamma-5 [K04542]
* GNG7 (125684964): guanine nucleotide-binding protein G(I)/G(S)/G(O) subunit gamma-7 [K04543]
* GNG10 (125687375): guanine nucleotide-binding protein G(I)/G(S)/G(O) subunit gamma-10 [K04545]
* 125695895: guanine nucleotide-binding protein G(I)/G(S)/G(O) subunit gamma-11 [K04546]
* GNG13 (125700902): guanine nucleotide-binding protein G(I)/G(S)/G(O) subunit gamma-13 [K04547]
* GNGT2 (125684613): guanine nucleotide-binding protein G(I)/G(S)/G(O) subunit gamma-T2 [K04549]
* CALCR (125696283): calcitonin receptor [K04576]
* CRHR1 (125684656): corticotropin releasing hormone receptor 1 [K04578]
* CRHR2 (125696264): corticotropin releasing hormone receptor 2 [K04579]
* GLP1R (125689618): glucagon-like peptide 1 receptor [K04581]
* 125700783: glucagon receptor [K04583]
* GCGR (125702100): glucagon receptor [K04583]
* GHRHR (125696212): growth hormone releasing hormone receptor [K04584]
* 125684353: parathyroid hormone receptor 1 [K04585]
* PTH1R (125696327): parathyroid hormone receptor 1 [K04585]
* GNAI3 (125684109): guanine nucleotide-binding protein G(i) subunit alpha-3 [K04630]
* GNAI1 (125697026): guanine nucleotide-binding protein G(i) subunit alpha-1 [K04630]
* GNAI2 (125698797): guanine nucleotide-binding protein G(i) subunit alpha-2 [K04630]
* GNAS (125701503): guanine nucleotide-binding protein G(s) subunit alpha isoform X1 [K04632]
* 125686805: guanine nucleotide-binding protein G(q) subunit alpha [K04634]
* 125685047: guanine nucleotide-binding protein subunit alpha-11 isoform X1 [K04635]
* GNA13 (125702156): guanine nucleotide-binding protein subunit alpha-13 [K04639]
* AMH (125685106): anti-mullerian hormone [K04665]
* BMPR1A (125692975): bone morphogenetic protein receptor type-1A [K04673; EC 2.7.11.30]
* ACVR1 (125696736): activin receptor type-1 isoform X1 [K04675; EC 2.7.11.30]
* SMAD1 (125692018): mothers against decapentaplegic homolog 1 [K04676]
* STAT3 (125684568): signal transducer and activator of transcription 3 isoform X1 [K04692]
* LEPR (125692985): leptin receptor isoform X1 [K05062]
* GHR (125686659): growth hormone receptor [K05080]
* PRLR (125686725): prolactin receptor [K05081]
* MPL (125693300): thrombopoietin receptor isoform X1 [K05082]
* IGF1R (125698369): insulin-like growth factor 1 receptor isoform X1 [K05087; EC 2.7.10.1]
* CCK (125696344): cholecystokinin [K05226]
* POMC (125689818): proopiomelanocortin [K05228]
* PMCH (125700316): pro-melanin-concentrating hormone [K05229]
* SST (125697435): somatostatin [K05237]
* 125692751: arginine vasopressin [K05242]
* 125692752: oxytocin-neurophysin 1 [K05243]
* HCRT (125684587): hypocretin (orexin) neuropeptide [K05246]
* FSHB (125694520): follitropin subunit beta [K05250]
* TSHB (125684082): thyrotropin subunit beta [K05251]
* GNRH1 (125685158): gonadotropin-releasing hormone [K05252]
* TRH (125698748): thyrotropin-releasing hormone [K05253]
* GHRL (125698545): ghrelin [K05254]
* CRH (125690781): corticotropin-releasing hormone [K05256]
* 125701137: corticotropin-releasing hormone [K05256]
* UCN3 (125688180): urocortin 2/3 [K05257]
* 125698943: urocortin 2/3 [K05257]
* GIP (125684674): gastric inhibitory polypeptide [K05258]
* GCG (125697194): glucagon [K05259]
* PTH (125695600): parathyroid hormone [K05261]
* VIP (125689129): vasoactive intestinal peptide [K05264]
* MLN (125684044): motilin [K05265]
* MLNR (125698817): motilin receptor [K05266]
* 125696442: prolactin-releasing peptide [K05269]
* PRLH (125697225): prolactin-releasing peptide [K05269]
* 125684358: growth hormone [K05438]
* PRL (125691379): prolactin [K05439]
* 125692554: prolactin [K05439]
* IGF1 (125700329): insulin-like growth factor I [K05459]
* SRC (125701451): proto-oncogene tyrosine-protein kinase Src isoform X1 [K05704; EC 2.7.10.2]
* DRD5 (125692060): D(1B) dopamine receptor [K05840]
* 125694118: D(1) dopamine receptor-like [K05840]
* PLCB4 (125690171): 1-phosphatidylinositol 4,5-bisphosphate phosphodiesterase beta-4 isoform X1 [K05858; EC 3.1.4.11]
* PLCB1 (125690172): 1-phosphatidylinositol 4,5-bisphosphate phosphodiesterase beta-1 isoform X1 [K05858; EC 3.1.4.11]
* PLCB2 (125694452): 1-phosphatidylinositol 4,5-bisphosphate phosphodiesterase beta-2 isoform X1 [K05858; EC 3.1.4.11]
* ITGAV (125697148): integrin alpha-V [K06487]
* ITGB3 (125684646): integrin beta-3 [K06493]
* IRS2 (125693375): insulin receptor substrate 2 [K07187]
* IRS4 (125699912): insulin receptor substrate 2 [K07187]
* ADIPOQ (125697478): adiponectin [K07296]
* ADIPOR1 (125684200): adiponectin receptor [K07297]
* ADIPOR2 (125692500): adiponectin receptor [K07297]
* STK11 (125684913): serine/threonine-protein kinase STK11 isoform X1 [K07298; EC 2.7.11.1]
* PRKG1 (125694037): cGMP-dependent protein kinase 1 isoform X1 [K07376; EC 2.7.11.12]
* GNB3 (125685313): guanine nucleotide-binding protein G(I)/G(S)/G(T) subunit beta-3 [K07825]
* GNG2 (125695120): guanine nucleotide-binding protein G(I)/G(S)/G(O) subunit gamma-2 [K07826]
* RAPGEF3 (125685547): rap guanine nucleotide exchange factor 3 isoform X1 [K08014]
* IAPP (125700922): islet amyloid polypeptide [K08039]
* ADCY1 (125690968): adenylate cyclase type 1 [K08041; EC 4.6.1.1]
* ADCY2 (125690720): adenylate cyclase type 2 isoform X1 [K08042; EC 4.6.1.1]
* ADCY3 (125689755): adenylate cyclase type 3 isoform X1 [K08043; EC 4.6.1.1]
* ADCY5 (125697126): adenylate cyclase type 5 [K08045; EC 4.6.1.1]
* ADCY7 (125699136): adenylate cyclase type 7 isoform X1 [K08047; EC 4.6.1.1]
* ADCY8 (125690991): adenylate cyclase type 8 [K08048; EC 4.6.1.1]
* ADCY9 (125700673): adenylate cyclase type 9 isoform X1 [K08049; EC 4.6.1.1]
* SLC16A10 (125688916): MFS transporter, MCT family, solute carrier family 16 (monocarboxylic acid transporters), member 10 [K08187]
* SLC16A2 (125699949): MFS transporter, MCT family, solute carrier family 16 (monocarboxylic acid transporters), member 2 [K08231]
* THRB (125696108): thyroid hormone receptor beta isoform X1 [K08362]
* RAMP2 (125684719): receptor activity modifying protein 2 [K08448]
* RAMP3 (125690737): receptor activity modifying protein 3 [K08449]
* CGA (125688810): glycoprotein hormones alpha chain [K08522]
* ESR1 (125689226): LOW QUALITY PROTEIN: estrogen receptor [K08550]
* ESR2 (125694873): estrogen receptor beta isoform X1 [K08551]
* APPL1 (125698636): DCC-interacting protein 13-alpha [K08733]
* 125690866: solute carrier organic anion transporter family, member 1C [K08747]
* SLCO1C1 (125695541): solute carrier organic anion transporter family, member 1C [K08747]
* AGT (125689151): angiotensinogen [K09821]
* 125684570: signal transducer and activator of transcription 5B isoform X1 [K11224]
* GUCY2C (125693289): guanylyl cyclase C isoform X1 [K12320; EC 4.6.1.2]
* NPR1 (125685929): LOW QUALITY PROTEIN: atrial natriuretic peptide receptor 1 [K12323; EC 4.6.1.2]
* NPR2 (125687083): atrial natriuretic peptide receptor 2 [K12324; EC 4.6.1.2]
* 125687414: atrial natriuretic peptide receptor 1-like [K12324; EC 4.6.1.2]
* NPR3 (125687138): atrial natriuretic peptide clearance receptor [K12325]
* CALCA (125695527): calcitonin [K12332]
* 125703527: natriuretic peptide A [K12334]
* NPPC (125697434): natriuretic peptide C [K12336]
* 125700093: natriuretic peptide C [K12336]
* NOS1 (125701757): nitric oxide synthase, brain [K13240; EC 1.14.13.39]
* BMPR1B (125692163): bone morphogenetic protein receptor type-1B isoform X1 [K13578; EC 2.7.11.30]
* 125684466: gastrin [K13768]
* IGF2 (125694998): insulin-like growth factor II [K13769]
* SLC40A1 (125696744): solute carrier family 40 (iron-regulated transporter), member 1 [K14685]
* HEPHL1 (125695993): ferroxidase HEPHL1 [K14735; EC 1.16.3.1]
* HEPH (125699577): hephaestin isoform X1 [K14735; EC 1.16.3.1]
* PDYN (125701213): proenkephalin B (prodynorphin) [K15840]
* IRS1 (125697843): insulin receptor substrate 1 [K16172]
* SMAD5 (125700135): mothers against decapentaplegic homolog 5 [K16790]
* SMAD9 (125694851): mothers against decapentaplegic homolog 9 [K16791]
* DIO2 (125695032): type II iodothyronine deiodinase isoform X1 [K17904; EC 1.21.99.4]
* PRKG2 (125692001): cGMP-dependent protein kinase 2 [K19477; EC 2.7.11.12]
* PTHLH (125688379): parathyroid hormone-related hormone [K22608]
* UCN (125689445): urocortin [K23142]
* 125703300: guanylate cyclase activator 2 [K25556]
